Chorismate biosynthesis in Acetobacter orleanensis

Class: Metabolic intermediate biosynthesis. Proteins placed by automatic annotation (unreviewed entries).

Sub-pathway: chorismate from D-erythrose 4-phosphate and phosphoenolpyruvate
Step 2 of 7: 3-dehydroquinate synthase (EC 4.2.3.4); shikimate kinase (EC 2.7.1.71). Genes: aroK (AOR01nite_04910, A0A4Y3TJV9)
  7-phospho-2-dehydro-3-deoxy-D-arabino-heptonate = 3-dehydroquinate + phosphate [RHEA:21968]
  shikimate + ATP = 3-phosphoshikimate + ADP + H(+) [RHEA:13121]
Step 3 of 7: 3-dehydroquinate dehydratase (EC 4.2.1.10). Genes: aroQ (AOR01nite_17200, A0A4Y3TND0)
  3-dehydroquinate = 3-dehydroshikimate + H2O [RHEA:21096]
Step 4 of 7: shikimate dehydrogenase (NADP(+)) (EC 1.1.1.25). Genes: aroE (AOR01nite_04540, A0A4Y3TLU7)
  shikimate + NADP(+) = 3-dehydroshikimate + NADPH + H(+) [RHEA:17737]
Step 6 of 7: 3-phosphoshikimate 1-carboxyvinyltransferase (EC 2.5.1.19). Genes: aroA (AOR01nite_09420, A0A4Y3TNS8)
  3-phosphoshikimate + phosphoenolpyruvate = 5-O-(1-carboxyvinyl)-3-phosphoshikimate + phosphate [RHEA:21256]
Step 7 of 7: chorismate synthase (EC 4.2.3.5). Genes: aroC (AOR01nite_01410, A0A4Y3TIU4)
  5-O-(1-carboxyvinyl)-3-phosphoshikimate = chorismate + phosphate [RHEA:21020]
